flavonoid biosynthesis

Organism: Oryza barthii
Source: ObarthiiCyc enzyme list, placed on PMN pathways by enzyme name (computationally predicted pathway/genome database)

Identifier: PWY1F-FLAVSYN
Synonyms: flavonoid biosynthesis
Pathway class: Flavonoid Biosynthesis
Linked pathways: 4-coumarate -> phenylpropanoid biosynthesis, initial reactions; (+)-dihydrokaempferol -> flavonol biosynthesis -> leucopelargonidin and leucocyanidin biosynthesis
Evidence in the reference record: experimental
References: PMID 10536025

Summary (from the reference record of this pathway):
Flavonoids are secondary metabolites formed from phenylpropanoid and fatty acid derivatives and have important functions, acting as UV-B protectors [PMID 11724379], attractors of pollinators and seed dispersers, insect feeding attractors, anti-feedants, signal molecules in legume-rhizobium bacteria interactions [PMID 3738520], and fungicides. Flavonoids have also received a lot of attention due to their effect of human health. In some plant species, flavonoids are required for fertility, but this is not the case in Arabidopsis [PMID 8672888]. Biosynthesis is thought to occur in the cytoplasm through enzymes that are associated with the endoplasmatic reticulum membranes [PMID 3321063] where the enzymes form a large, macromolecular complex [PMID 10536025]. The structure of the major flavonoids in Arabidopsis have recently been described [PMID 10514319]. Under greenhouse conditions, only kaempferol glycosides accumulate in Arabidopsis. With higher UV exposure, quercetin metabolites can be detected as well [PMID 10514319]. Most flavonoids accumulate in the vacuole, the cuticular wax and in the cell wall [PMID 10975502]. Flavonoids constitute a relatively diverse family of aromatic molecules that are derived from Phenylalanine and malonyl-coenzyme A (CoA; via the fatty acidic pathway). [PMID 11402179] There are six major subgroups found in most higher plants: the chalcones, flavones, flavonols, flavandiols, anthocyanins, and condensed tannins (proanthocyanidins); a seventh group, the aurones, are not ubiquitos. Isoflavonoids are found mostly in legumes but also in a small number of non-legume plants and another specialized form of flavonoids, the phlobaphenes (monomers: 3-deoxyanthocyanins), have been detected in only a few species so far. Stilbenes, closely related to flavonoids, are synthesized by yet another group of unrelated species.

Reaction steps:
1. 4-coumarate + coenzyme A + ATP => (E)-4-coumaroyl-CoA + AMP + diphosphate (EC 6.2.1.12; 4-COUMARATE--COA-LIGASE-RXN)
   enzyme: 4-coumarate--CoA ligase, encoded by OBART03G04080, OBART08G07460, OBART06G23310, OBART08G16570, OBART07G10280, OBART09G19190, OBART02G05870, OBART02G24240, OBART02G28930
2. 3 H+ + (E)-4-coumaroyl-CoA + 3 malonyl-CoA => naringenin chalcone + 3 CO2 + 4 coenzyme A (EC 2.3.1.74; NARINGENIN-CHALCONE-SYNTHASE-RXN)
   enzyme: naringenin-chalcone synthase, encoded by OBART11G15600, OBART11G15620, OBART11G15630, OBART11G15670, OBART03G29130, OBART01G21850, OBART01G21860, OBART04G09280, OBART07G16760, OBART10G13730
3. naringenin chalcone => (2S)-naringenin (EC 5.5.1.6; APIGNAR-RXN)
   enzyme: Chalcone isomerase, encoded by OBART02G34660, OBART12G00770, OBART06G06510, OBART03G38990, OBART07G19350, OBART04G12920, OBART02G14360, OBART11G01040
4. (2S)-naringenin + 2-oxoglutarate + dioxygen => (+)-dihydrokaempferol + succinate + CO2 (EC 1.14.11.9; NARINGENIN-3-DIOXYGENASE-RXN)
   no enzyme is linked to this step in the database
5. 4 H+ + (E)-4-coumaroyl-CoA + 3 malonyl-CoA + NADPH => isoliquiritigenin + 4 coenzyme A + 3 CO2 + NADP+ + H2O (EC 2.3.1.170; RXN-3142)
   no enzyme is linked to this step in the database
   follows step 1

Genes (27): OBART03G04080, OBART08G07460, OBART06G23310, OBART08G16570, OBART07G10280, OBART09G19190, OBART02G05870, OBART02G24240, OBART02G28930, OBART11G15600, OBART11G15620, OBART11G15630, OBART11G15670, OBART03G29130, OBART01G21850, OBART01G21860, OBART04G09280, OBART07G16760, OBART10G13730, OBART02G34660, OBART12G00770, OBART06G06510, OBART03G38990, OBART07G19350, OBART04G12920, OBART02G14360, OBART11G01040
